Organism: Flavobacterium rivuli WB 3.3-2 = DSM 21788. Proteins placed by automatic annotation (unreviewed entries).

Sub-pathway: UMP from uridine
Step 1 of 1: uridine/cytidine kinase (EC 2.7.1.48). Genes: Q765_12100 (A0A0A2M3Y5)
  uridine + ATP = UMP + ADP + H(+) [RHEA:16825]
  cytidine + ATP = CMP + ADP + H(+) [RHEA:24674]

Pathway: UMP biosynthesis via salvage pathway (pyrimidine metabolism) in Flavobacterium rivuli WB 3.3-2 = DSM 21788.
